A KEGG organism pathway
Organism: Marilutibacter maris (Prokaryotes > Bacteria > other Gammaproteobacteria > Marilutibacter)
Projected from a reference pathway through KEGG orthologs, so not all of it need apply to this organism.

## Reactions
* D-Glucose 1-phosphate => dTDP-glucose. dTTP + D-Glucose 1-phosphate <=> Diphosphate + dTDP-glucose (R02328, EC 2.7.7.24). Catalysed by glucose-1-phosphate thymidylyltransferase: C9I47_0903.
* dTDP-glucose => dTDP-4-oxo-6-deoxy-D-glucose. dTDP-glucose <=> dTDP-4-oxo-6-deoxy-D-glucose + H2O (R06513, EC 4.2.1.46). Catalysed by dTDP-glucose 4,6-dehydratase: C9I47_0902.

This pathway is Acarbose and validamycin biosynthesis - Marilutibacter maris.
KEGG pathway lmb00525
Class: Metabolism > Biosynthesis of other secondary metabolites
